Peptidoglycan biosynthesis in Fannyhessea vaginae DSM 15829

Class: Cell wall biogenesis. Proteins placed by automatic annotation (unreviewed entries).

Member: D-alanine--D-alanine ligase (EC 6.3.2.4). Genes: ddl (HMPREF0091_10157, F1T5S6)
  2 D-alanine + ATP = D-alanyl-D-alanine + ADP + phosphate + H(+) [RHEA:11224]
Member: UDP-N-acetylmuramate dehydrogenase (EC 1.3.1.98). Genes: murB (HMPREF0091_10308, F1T3R7)
  UDP-N-acetyl-alpha-D-muramate + NADP(+) = UDP-N-acetyl-3-O-(1-carboxyvinyl)-alpha-D-glucosamine + NADPH + H(+) [RHEA:12248]
Member: glutamate racemase (EC 5.1.1.3). Genes: murI (HMPREF0091_10045, F1T577)
  L-glutamate = D-glutamate [RHEA:12813]
Member: UDP-N-acetylmuramoyl-L-alanine--D-glutamate ligase (EC 6.3.2.9). Genes: murD (HMPREF0091_10462, F1T471)
  UDP-N-acetyl-alpha-D-muramoyl-L-alanine + D-glutamate + ATP = UDP-N-acetyl-alpha-D-muramoyl-L-alanyl-D-glutamate + ADP + phosphate + H(+) [RHEA:16429]
Member: UDP-N-acetylglucosamine 1-carboxyvinyltransferase (EC 2.5.1.7). Genes: murA (HMPREF0091_11066, F1T6H5)
  phosphoenolpyruvate + UDP-N-acetyl-alpha-D-glucosamine = UDP-N-acetyl-3-O-(1-carboxyvinyl)-alpha-D-glucosamine + phosphate [RHEA:18681]
Member: UDP-N-acetylmuramate--L-alanine ligase (EC 6.3.2.8). Genes: murC (HMPREF0091_10465, F1T474)
  UDP-N-acetyl-alpha-D-muramate + L-alanine + ATP = UDP-N-acetyl-alpha-D-muramoyl-L-alanine + ADP + phosphate + H(+) [RHEA:23372]
Member: UDP-N-acetylmuramoyl-tripeptide--D-alanyl-D-alanine ligase (EC 6.3.2.10). Genes: murF (HMPREF0091_10460, F1T469)
  D-alanyl-D-alanine + UDP-N-acetyl-alpha-D-muramoyl-L-alanyl-gamma-D-glutamyl-meso-2,6-diaminopimelate + ATP = UDP-N-acetyl-alpha-D-muramoyl-L-alanyl-gamma-D-glutamyl-meso-2,6-diaminopimeloyl-D-alanyl-D-alanine + ADP + phosphate + H(+) [RHEA:28374]
Member: phospho-N-acetylmuramoyl-pentapeptide-transferase (EC 2.7.8.13). Genes: mraY (HMPREF0091_10461, F1T470)
  UDP-N-acetyl-alpha-D-muramoyl-L-alanyl-gamma-D-glutamyl-meso-2,6-diaminopimeloyl-D-alanyl-D-alanine + di-trans,octa-cis-undecaprenyl phosphate = di-trans,octa-cis-undecaprenyl diphospho-N-acetyl-alpha-D-muramoyl-L-alanyl-D-glutamyl-meso-2,6-diaminopimeloyl-D-alanyl-D-alanine + UMP [RHEA:28386]
Member: undecaprenyldiphospho-muramoylpentapeptide beta-N-acetylglucosaminyltransferase (EC 2.4.1.227). Genes: murG (HMPREF0091_10464, F1T473)
  di-trans,octa-cis-undecaprenyl diphospho-N-acetyl-alpha-D-muramoyl-L-alanyl-D-glutamyl-meso-2,6-diaminopimeloyl-D-alanyl-D-alanine + UDP-N-acetyl-alpha-D-glucosamine = di-trans,octa-cis-undecaprenyl diphospho-[N-acetyl-alpha-D-glucosaminyl-(1->4)]-N-acetyl-alpha-D-muramoyl-L-alanyl-D-glutamyl-meso-2,6-diaminopimeloyl-D-alanyl-D-alanine + UDP + H(+) [RHEA:31227]
Member: lipid II isoglutaminyl synthase (glutamine-hydrolyzing) (EC 6.3.5.13); glutaminase (EC 3.5.1.2). Genes: gatD (HMPREF0091_10486, F1T495)
  beta-D-GlcNAc-(1->4)-Mur2Ac(oyl-L-Ala-gamma-D-Glu-L-Lys-D-Ala-D-Ala)-di-trans,octa-cis-undecaprenyl diphosphate + L-glutamine + ATP + H2O = beta-D-GlcNAc-(1->4)-Mur2Ac(oyl-L-Ala-D-isoglutaminyl-L-Lys-D-Ala-D-Ala)-di-trans,octa-cis-undecaprenyl diphosphate + L-glutamate + ADP + phosphate + H(+) [RHEA:57928]
  L-glutamine + H2O = L-glutamate + NH4(+) [RHEA:15889]
Member: lipid II isoglutaminyl synthase (glutamine-hydrolyzing) (EC 6.3.5.13). Genes: murT (HMPREF0091_10485, F1T494)
  beta-D-GlcNAc-(1->4)-Mur2Ac(oyl-L-Ala-gamma-D-Glu-L-Lys-D-Ala-D-Ala)-di-trans,octa-cis-undecaprenyl diphosphate + L-glutamine + ATP + H2O = beta-D-GlcNAc-(1->4)-Mur2Ac(oyl-L-Ala-D-isoglutaminyl-L-Lys-D-Ala-D-Ala)-di-trans,octa-cis-undecaprenyl diphosphate + L-glutamate + ADP + phosphate + H(+) [RHEA:57928]
  beta-D-GlcNAc-(1->4)-Mur2Ac(oyl-L-Ala-gamma-D-Glu-L-Lys-D-Ala-D-Ala)-di-trans,octa-cis-undecaprenyl diphosphate + ATP = beta-D-GlcNAc-(1->4)-Mur2Ac(oyl-L-Ala-gamma-D-O-P-Glu-L-Lys-D-Ala-D-Ala)-di-trans,octa-cis-undecaprenyl diphosphate + ADP [RHEA:59488]
  beta-D-GlcNAc-(1->4)-Mur2Ac(oyl-L-Ala-gamma-D-O-P-Glu-L-Lys-D-Ala-D-Ala)-di-trans,octa-cis-undecaprenyl diphosphate + NH4(+) = beta-D-GlcNAc-(1->4)-Mur2Ac(oyl-L-Ala-D-isoglutaminyl-L-Lys-D-Ala-D-Ala)-di-trans,octa-cis-undecaprenyl diphosphate + phosphate + H(+) [RHEA:57932]
Other members. Genes: murE (HMPREF0091_10202, F1T3G1), HMPREF0091_10032 (F1T564)
